Responses to stimuli: biotic stimuli and stresses

Organism: Triticum timopheevii subsp. timopheevii
Source: Plant Reactome R-TTI-9612650; GO: response to stimulus (GO:0050896)

Inferred computationally, by protein orthology, from the curated rice pathway; names of forms and residue numbers follow that pathway's proteins.

Sub-pathways:
- Recognition of fungal and bacterial pathogens and immunity response

Members (sub-pathways included) (27): Tritim_EIv0.3_0008070, Tritim_EIv0.3_0212550, Tritim_EIv0.3_0214410, Tritim_EIv0.3_0348310, Tritim_EIv0.3_0350220, Tritim_EIv0.3_0487340, Tritim_EIv0.3_0494170, Tritim_EIv0.3_0534660, Tritim_EIv0.3_0591700, Tritim_EIv0.3_0597370, Tritim_EIv0.3_0899060, Tritim_EIv0.3_0906650, Tritim_EIv0.3_0932640, Tritim_EIv0.3_0968200, Tritim_EIv0.3_1020170, Tritim_EIv0.3_1021650, Tritim_EIv0.3_1025410, Tritim_EIv0.3_1056060, Tritim_EIv0.3_1089600, Tritim_EIv0.3_1172330, Tritim_EIv0.3_1252860, Tritim_EIv0.3_1252930, Tritim_EIv0.3_1366690, Tritim_EIv0.3_1405700, Tritim_EIv0.3_1425680, Tritim_EIv0.3_1542910, Tritim_EIv0.3_1564250